Pathway: Dioxin degradation - Peribacillus sedimenti
KEGG pathway pesi00621
Organism: Peribacillus sedimenti (Prokaryotes > Bacteria > Bacilli > Peribacillus)
Derived from the reference map by orthology, which does not show that the pathway is active here.
Only part of this genome's gene assignments is listed here.
Class: Metabolism > Xenobiotics biodegradation and metabolism

[Reactions]
- 4-Hydroxy-2-oxopentanoate => Pyruvate + Acetaldehyde. Acetaldehyde + Pyruvate <=> 4-Hydroxy-2-oxopentanoate (R00750, EC 4.1.3.39). Catalysed by 4-hydroxy 2-oxovalerate aldolase: V1500_11810.
- 2-Hydroxymuconate <=> gamma-Oxalocrotonate (R03966, EC 5.3.2.6). Catalysed by 4-oxalocrotonate tautomerase: V1500_01055, V1500_24010.
